Pectin degradation in Zymoseptoria tritici IPO323

Class: Glycan metabolism. Proteins placed by automatic annotation (unreviewed entries).

Sub-pathway: 2-dehydro-3-deoxy-D-gluconate from pectin
Step 1 of 5: pectinesterase (EC 3.1.1.11). Genes: MgPME1 (MYCGRDRAFT_66866, F9X0E1)
  [(1->4)-alpha-D-galacturonosyl methyl ester](n) + n H2O = [(1->4)-alpha-D-galacturonosyl](n) + n methanol + n H(+) [RHEA:22380]
